Chorismate biosynthesis in Hydrogenobacter thermophilus TK-6

Class: Metabolic intermediate biosynthesis. Proteins placed by automatic annotation (unreviewed entries).

Sub-pathway: chorismate from D-erythrose 4-phosphate and phosphoenolpyruvate
Step 3 of 7: 3-dehydroquinate dehydratase (EC 4.2.1.10). Genes: aroD (HTH_0192, D3DFQ7)
  3-dehydroquinate = 3-dehydroshikimate + H2O [RHEA:21096]
Step 4 of 7: shikimate dehydrogenase (NADP(+)) (EC 1.1.1.25). Genes: aroE (HTH_1306, D3DIV7)
  shikimate + NADP(+) = 3-dehydroshikimate + NADPH + H(+) [RHEA:17737]
Step 5 of 7: shikimate kinase (EC 2.7.1.71). Genes: aroK (HTH_0065, D3DFD0)
  shikimate + ATP = 3-phosphoshikimate + ADP + H(+) [RHEA:13121]
Step 6 of 7: 3-phosphoshikimate 1-carboxyvinyltransferase (EC 2.5.1.19). Genes: aroA (HTH_1731, D3DK24)
  3-phosphoshikimate + phosphoenolpyruvate = 5-O-(1-carboxyvinyl)-3-phosphoshikimate + phosphate [RHEA:21256]
Step 7 of 7: chorismate synthase (EC 4.2.3.5). Genes: aroC (HTH_0214, D3DFS9)
  5-O-(1-carboxyvinyl)-3-phosphoshikimate = chorismate + phosphate [RHEA:21020]
